Nitrogen metabolism in Strongyloides papillosus

Class: Energy metabolism. Proteins placed by automatic annotation (unreviewed entries).

Member: glutamate synthase (NADH) (EC 1.4.1.14). Genes: A0A0N5C963
  2 L-glutamate + NAD(+) = L-glutamine + 2-oxoglutarate + NADH + H(+) [RHEA:13753]
